EMBL GEMs Ruegeria marina CGMCC 1 9108: Membrane Metabolism
Organism: Ruegeria marina CGMCC 1 9108
10 reactions and 1 gene.
The model file names no subsystems; reactions are grouped by the subsystem or pathway that their identifiers have in BiGG, VMH, KEGG or MetaCyc, so a group may be only a fragment of its pathway.

- 3 H+ + (S)-Methylmalonyl-CoA + 2 NADPH + Arachidic acid → CO2 + CoA + H2O + 2 NADP+ + Methyl behenic acid in the cytosol. FASm220, encoded by WP_093036544.1.
- 3 H+ + (S)-Methylmalonyl-CoA + 2 NADPH + Methyl behenic acid → CO2 + CoA + H2O + 2 NADP+ + Dimethyl lignoceric acid in the cytosol. FASm240, encoded by WP_093036544.1.
- 3 H+ + (S)-Methylmalonyl-CoA + 2 NADPH + Dimethyl lignoceric acid → CO2 + CoA + H2O + 2 NADP+ + Tri-methyl hexacosanoate in the cytosol. FASm260, encoded by WP_093036544.1.
- 3 H+ + (S)-Methylmalonyl-CoA + 2 NADPH + Tri-methyl hexacosanoate → CO2 + CoA + H2O + 2 NADP+ + Tetra-methyl octacosanoate in the cytosol. FASm280, encoded by WP_093036544.1.
- 2 H+ + 2 Tetra-methyl octacosanoate + Phthiocerol A → 2 H2O + Phthiocerol dimycocerosate A (Mtb) in the cytosol. PDIMAS, no gene assigned.
- 5 L Glutamyl L alanine → L-Alanine + 5-Oxoproline in the cytosol. GGLUCT2, no gene assigned.
- 14 H+ + 2 Malonyl-CoA + 2 (S)-Methylmalonyl-CoA + 10 NADPH + Eicosanoyl-ACP (n-C20:0) → 2 CO2 + 4 CoA + 5 H2O + 10 NADP+ + Phthiocerol precursor bound ACP in the cytosol. PREPTHS, no gene assigned.
- H2O + Phthiocerol precursor bound ACP → Acyl carrier protein + H+ + Phthiocerol precursor in the cytosol. PREPHACPH, no gene assigned.
- H+ + Phthiocerol precursor → CO2 + Phthiodolone in the cytosol. PHTHDLS, no gene assigned.
- S-Adenosyl-L-methionine + NADPH + Phthiodolone → S-Adenosyl-L-homocysteine + NADP+ + Phthiocerol A in the cytosol. PHTHS, no gene assigned.